Gudongella_oleilytica_strain_W6 (FreilichLab/Supplementary_methanogenesis), a genome-scale metabolic model of Gudongella oleilytica: subsystems with one or two reactions
The model file names no subsystems; reactions are grouped by the subsystem or pathway that their identifiers have in BiGG, VMH, KEGG or MetaCyc, so a group may be only a fragment of its pathway.

Lipopolysaccharide biosynthesis
- KDO + CTP -> PPi + CMP-KDO in the cytosol_0. CTP:3-deoxy-D-manno-octulosonate cytidylyltransferase (EC 2.7.7.38), encoded by fig_6666666_941699_peg_1140.

sedoheptulose bisphosphate bypass
- ATP + Sedoheptulose7-phosphate <-> Sedoheptulose 1,7-bisphosphate + ADP in the cytosol_0. ATP:Sedoheptulose 7-phosphate 1-phosphotransferase (EC 2.7.1.11), encoded by fig_6666666_941699_peg_828.

Biosynthesis of siderophore group nonribosomal peptides
- H2O + Isochorismate -> 2,3-Dihydroxy-2,3-dihydrobenzoate + Pyruvate in the cytosol_0. Isochorismate pyruvate-hydrolase (EC 3.3.2.1), encoded by fig_6666666_941699_peg_2122.

D-Alanine metabolism
- L-Alanine <-> D-Alanine in the cytosol_0. alanine racemase (EC 5.1.1.1), encoded by fig_6666666_941699_peg_1914 or fig_6666666_941699_peg_2225 or fig_6666666_941699_peg_785.
- ATP + 2 D-Alanine -> Ala-Ala + ADP + Phosphate + H+ in the cytosol_0. D-AlanineD-Alanine ligase (ADP-forming) (EC 6.3.2.4), no gene assigned.

Carotenoid biosynthesis
- 9'-cis-Neoxanthin <-> 9-cis-Violaxanthin in the cytosol_0. violaxanthin neoxanthin isomerase epoxide opening (EC 5.3.99.9), encoded by fig_6666666_941699_peg_1822 or fig_6666666_941699_peg_1533.
- Violaxanthin <-> Neoxanthin in the cytosol_0. violaxanthin-neoxanthin isomerase (epoxide-opening) (EC 5.3.99.9), encoded by fig_6666666_941699_peg_1822 or fig_6666666_941699_peg_1533.

Galactose metabolism
- UDP-glucose <-> UDP-galactose in the cytosol_0. UDPglucose 4-epimerase (EC 5.1.3.2), encoded by fig_6666666_941699_peg_682.
- ATP + D-Tagatose 6-phosphate <-> D-Tagatose 1,6-biphosphate + ADP in the cytosol_0. ATP:D-tagatose-6-phosphate 1-phosphotransferase (EC 2.7.1.11, 2.7.1.144, 2.7.1.56), encoded by fig_6666666_941699_peg_828.

Glycerolipid metabolism
- ATP + Glycerol <-> ADP + Glycerol-3-phosphate in the cytosol_0. ATP:glycerol 3-phosphotransferase (EC 2.7.1.30), encoded by fig_6666666_941699_peg_1901.
- NAD + Glycerol <-> NADH + D-Glyceraldehyde + H+ in the cytosol_0. Glycerol:NAD+ oxidoreductase (EC 1.1.1.-, 1.1.1.1, 1.1.1.21), encoded by fig_6666666_941699_peg_151.

Toluene degradation
- p-Hydroxybenzaldehyde + H2O + NADP -> NADPH + 4-Hydroxybenzoate + 2 H+ in the cytosol_0. 4-Hydroxybenzaldehyde:NADP+ oxidoreductase (EC 1.2.1.7), no gene assigned.

Cyanoamino acid metabolism
- (Z)-Phenylacetaldehyde oxime <-> Benzyl cyanide + H2O in the cytosol_0. (Z)-phenylacetaldehyde-oxime hydro-lyase (EC 4.99.1.7), encoded by fig_6666666_941699_peg_2225 or fig_6666666_941699_peg_785.
- L-3-Cyanoalanine + L-Glutamate <-> gamma-Glutamyl-beta-cyanoalanine + H2O in the cytosol_0. (5-Glutamyl)-peptide:amino-acid 5-glutamyltransferase (EC 2.3.2.2), encoded by fig_6666666_941699_peg_440.

L-lysine biosynthesis I
- Pyruvate + L-Aspartate4-semialdehyde -> 2 H2O + Dihydrodipicolinate + H+ in the cytosol_0. L Aspartate 4 semialdehyde hydro lyase adding pyruvate and cyclizing (EC 4.2.1.52), no gene assigned.

Penicillin and cephalosporin biosynthesis
- Penam + H2O <-> Penicilloic acid + H+ in the cytosol_0. Penicillin hydrolase (EC 3.5.2.6), encoded by fig_6666666_941699_peg_78.

ophiobolin F biosynthesis
- Geranylgeranyl diphosphate + Isopentenyldiphosphate -> PPi + pendp in the cytosol_0. geranylgeranyl diphosphate isopentenyl diphosphate transtransferase (EC 2.5.1.81), encoded by fig_6666666_941699_peg_1364.

Sulfur metabolism
- Sulfite + O2 + H2O -> Sulfate + H2O2 + H+ in the cytosol_0. Sulfite:oxygen oxidoreductase (EC 1.8.3.1), no gene assigned.
- H2O2 + H2S + Formaldehyde -> O2 + H2O + MTTL in the cytosol_0. Methanethiol:oxygen oxidoreductase (EC 1.8.3.4), no gene assigned.

Polycyclic aromatic hydrocarbon degradation
- NAD + H2O + 1-Hydroxy-2-naphthaldehyde <-> NADH + 1-Hydroxy-2-naphthoate + 2 H+ in the cytosol_0. rxn03921 (EC 1.2.1.-), encoded by fig_6666666_941699_peg_232.
- NAD + H2O + o-Formylbenzoic acid <-> Phthalate + NADH + 2 H+ in the cytosol_0. 2 formylbenzoate NAD plus oxidoreductase (EC 1.2.1.78), encoded by fig_6666666_941699_peg_232.

Lipoic acid metabolism
- ATP + Lipoate + H+ <-> PPi + Lipoyl-AMP in the cytosol_0. ATP:lipoate adenylyltransferase (EC 2.7.7.63), encoded by fig_6666666_941699_peg_1377.

Ascorbate and aldarate metabolism
- GDP-L-galactose + Phosphate + H+ <-> L-Galactose 1-phosphate + GDP in the cytosol_0. rxn07493 (EC 2.7.7.-, 2.7.7.69), encoded by fig_6666666_941699_peg_1707.

Carbon fixation pathways in prokaryotes
- FADH2 + Fumarate -> Succinate + FAD in the cytosol_0. Succinate:(acceptor) oxidoreductase (EC 1.3.99.1), encoded by fig_6666666_941699_peg_256.

succinoglycan biosynthesis
- UDP-galactose + Undecaprenylphosphate <-> alpha-D-Galactosyl-diphosphoundecaprenol + UMP in the cytosol_0. UDP galactose:undecaprenyl-phosphate galactose phosphotransferase (EC 2.7.8.6), encoded by fig_6666666_941699_peg_630.

pyruvate fermentation to opines
- NAD + H2O + beta-Alanopine <-> NADH + beta-Alanine + Pyruvate + H+ in the cytosol_0. N D 1 carboxyethyl beta alanine NAD plus oxidoreductase beta alanine forming (EC 1.5.1.26), encoded by fig_6666666_941699_peg_240.

aerobic respiration I (cytochrome c)
- Ubiquinone-8 + Succinate <-> Fumarate + Ubiquinol-8 in the cytosol_0. fumarate reductase complex ie FRD involved in anaerobic respiration repressed in aerobic respiration (EC 1.3.5.1, 1.3.99.1), encoded by fig_6666666_941699_peg_256.

Monoterpenoid biosynthesis
- Geranyldiphosphate + H2O <-> PPi + Linalool in the cytosol_0. geranyl-diphosphate diphosphate-lyase [(3R)-linalool-forming] (EC 4.2.3.26), encoded by fig_6666666_941699_peg_979.

poly(ribitol phosphate) wall teichoic acid biosynthesis I (B. subtilis)
- UDP-N-acetyl-D-mannosamine + Undecaprenyl diphospho N-acetyl-glucosamine <-> N-Acetyl-beta-D-mannosaminyl-1,4-N-acetyl-D- glucosaminyldiphosphoundecaprenol + UDP in the cytosol_0. UDP N acetyl D mannosamine N acetyl beta D glucosaminyldiphosphoundecaprenol beta 1 4 N acetylmannosaminyltransferase (EC 2.4.1.187), encoded by fig_6666666_941699_peg_795.

2'-deoxymugineic acid phytosiderophore biosynthesis
- 3 S-Adenosyl-L-methionine <-> Nicotianamine + 3 5-Methylthioadenosine + 4 H+ in the cytosol_0. S adenosyl L methionine S adenosyl L methionine 3 amino 3 carboxypropyltransferase (EC 2.5.1.43), encoded by fig_6666666_941699_peg_1454.

Retinol metabolism
- Retinol + NAD <-> NADH + Retinal + H+ in the cytosol_0. Retinol:NAD+ oxidoreductase (EC 1.1.1.1, 1.1.1.105), encoded by fig_6666666_941699_peg_151.

Limonene and pinene degradation
- NAD + H2O + cis-2-Methyl-5-isopropylhexa-2,5-dienal <-> NADH + cis-2-Methyl-5-isopropylhexa-2,5-dienoic acid + 2 H+ in the cytosol_0. cis-2-Methyl-5-isopropylhexa-2,5-dienal dehydrogenase (EC 1.2.1.-), encoded by fig_6666666_941699_peg_232.
- NAD + H2O + trans-2-Methyl-5-isopropylhexa-2,5-dienal <-> NADH + trans-2-Methyl-5-isopropylhexa-2,5-dienoic acid + 2 H+ in the cytosol_0. trans-2-Methyl-5-isopropylhexa-2,5-dienal dehydrogenase (EC 1.2.1.-), encoded by fig_6666666_941699_peg_232.

Ether lipid metabolism
- CMP + Plasmenylethanolamine + H+ <-> 1-Alkenyl-2-acylglycerol + CDPethanolamine in the cytosol_0. rxn07261 (EC 2.7.8.1), encoded by fig_6666666_941699_peg_1277.
- 1-Alkyl-2-acylglycerol + CDPethanolamine <-> CMP + 1-Alkyl-2-acylglycerophosphoethanolamine + H+ in the cytosol_0. CDPethanolamine 1 alkyl 2 acylglycerol ethanolaminephosphotransferase (EC 2.7.8.1), encoded by fig_6666666_941699_peg_1277.

Biotin metabolism
- H2O + Biocytin <-> L-Lysine + BIOT in the cytosol_0. N6-D-Biotinyl-L-lysine amidohydrolase (EC 3.5.1.12), encoded by fig_6666666_941699_peg_700 or fig_6666666_941699_peg_842.

Tyrosine metabolism
- NAD + 3,4-Dihydroxyphenylethyleneglycol <-> NADH + 3,4-Dihydroxymandelaldehyde + H+ in the cytosol_0. 3,4-Dihydroxyphenylethyleneglycol:NAD+ oxidoreductase (EC 1.1.1.1), encoded by fig_6666666_941699_peg_151.

acetoin degradation
- NAD + CoA + ACTN <-> NADH + Acetyl-CoA + Acetaldehyde + H+ in the cytosol_0. acetyl CoA acetoin O acetyltransferase (EC 2.3.1.190), encoded by fig_6666666_941699_peg_747 and fig_6666666_941699_peg_749 and fig_6666666_941699_peg_746.

Aminobenzoate degradation
- H2O + 4-Nitrophenyl phosphate -> PNP + Phosphate + H+ in the cytosol_0. 4-Nitrophenyl phosphate phosphohydrolase (EC 3.1.3.1, 3.1.3.2, 3.1.3.41), encoded by fig_6666666_941699_peg_2132.

Inositol phosphate metabolism
- H2O + Phytate <-> Inositol 1,2,3,5,6-pentakisphosphate + Phosphate + H+ in the cytosol_0. myo inositol hexakisphosphate 4 phosphohydrolase (EC 3.1.3.26, 3.1.3.62), encoded by fig_6666666_941699_peg_1690.

Streptomycin biosynthesis
- dTDP-rhamnose + NADP <-> NADPH + dTDP-4-oxo-L-rhamnose + H+ in the cytosol_0. dTDP-6-deoxy-L-mannose:NADP+ 4-oxidoreductase (EC 1.1.1.133), encoded by fig_6666666_941699_peg_636.

Taurine and hypotaurine metabolism
- ATP + Acetate + H+ <-> Acetylphosphate + ADP in the cytosol_0. ATP:acetate phosphotransferase (EC 2.7.2.1, 2.7.2.15), encoded by fig_6666666_941699_peg_1112.

Synthesis and degradation of ketone bodies
- NAD + (R)-3-Hydroxybutanoate <-> NADH + Acetoacetate + H+ in the cytosol_0. 3 Hydroxybutanoate NAD plus oxidoreductase (EC 1.1.1.30), encoded by fig_6666666_941699_peg_17.
- H2O + Acetyl-CoA + Acetoacetyl-CoA -> CoA + HMG-CoA + H+ in the cytosol_0. acetyl CoA acetoacetyl CoA C acetyltransferase thioester hydrolysing carboxymethyl forming (EC 2.3.3.10, 4.1.3.5), no gene assigned.

Indole alkaloid biosynthesis
- S-Adenosyl-L-methionine + 16-Methoxy-2,3-dihydro-3-hydroxytabersonine <-> S-Adenosyl-homocysteine + Deacetoxyvindoline + H+ in the cytosol_0. S Adenosyl L methionine 16 methoxy 2 3 dihydro 3 hydroxytabersonine N methyltransferase (EC 2.1.1.99), encoded by fig_6666666_941699_peg_839 or fig_6666666_941699_peg_595.

Glycosphingolipid biosynthesis - ganglio series
- CMP-N-acetylneuraminate + GM3 <-> CMP + GD3 in the cytosol_0. CMP N acetylneuraminate alpha N acetylneuraminyl 2 3 beta D galactoside alpha 2 8 N acetylneuraminyltransferase (EC 2.4.99.8), encoded by fig_6666666_941699_peg_1209.

Selenocompound metabolism
- ATP + H2O + Selenide <-> AMP + Phosphate + Selenophosphate + 2 H+ in the cytosol_0. ATP:selenide, water phosphotransferase (EC 2.7.9.3), encoded by fig_6666666_941699_peg_1340.

superpathway of branched chain amino acid biosynthesis
- NADPH + 2-Aceto-2-hydroxybutanoate + H+ -> 2,3-Dihydroxy-3-methylvalerate + NADP in the cytosol_0. ketol-acid reductoisomerase (2-Acetolactate) (EC 1.1.1.86), no gene assigned.

sophoraflavanone G biosynthesis
- DMAPP + Leachianone G <-> PPi + Sophoraflavanone G in the cytosol_0. dimethylallyl-diphosphate:leachianone-G 2''-dimethylallyltransferase (EC 2.5.1.71), encoded by fig_6666666_941699_peg_1178.

superpathway of phospholipid biosynthesis II (plants)
- N-Methylethanolamine phosphate + CTP <-> PPi + CDP-N-methylethanolamine in the cytosol_0. CTP:N-methylethanolamine-phosphate cytidylyltransferase (EC 2.7.7.57), encoded by fig_6666666_941699_peg_1804.

Caffeine metabolism
- H2O + XAN + Formaldehyde + NADP -> NADPH + O2 + 1-Methylxanthine + H+ in the cytosol_0. rxn07760 (EC 1.13.12.-), no gene assigned.
- H2O + 1-Methylxanthine + Formaldehyde + NADP -> Theophylline + NADPH + O2 + H+ in the cytosol_0. rxn07766 (EC 1.13.12.-), no gene assigned.

Metabolism of xenobiotics by cytochrome P450
- NADH + Chloral hydrate + H+ <-> NAD + Trichloroethanol + H2O in the cytosol_0. Trichloroethanol:NAD+ oxidoreductase (EC 1.1.1.1), encoded by fig_6666666_941699_peg_151.

acetyl-CoA fermentation to butanoate II
- 3-Hydroxybutanoyl-CoA + NADP <-> NADPH + Acetoacetyl-CoA + H+ in the cytosol_0. (S)-3-Hydroxybutanoyl-CoA:NADP+ oxidoreductase (EC 1.1.1.157, 1.1.1.36), encoded by fig_6666666_941699_peg_22 or fig_6666666_941699_peg_1882.

fructan biosynthesis
- 2 Sucrose <-> D-Glucose + 1F-beta-D-Fructosylsucrose in the cytosol_0. sucrose sucrose 1 beta D fructosyltransferase (EC 2.4.1.99), encoded by fig_6666666_941699_peg_191.

Benzoate degradation
- (S)-3-Hydroxybutyryl-CoA + NADP <-> NADPH + Acetoacetyl-CoA + H+ in the cytosol_0. (S)-3-Hydroxybutanoyl-CoA:NADP+ oxidoreductase (EC 1.1.1.157), encoded by fig_6666666_941699_peg_22 or fig_6666666_941699_peg_1882.

Phosphonate and phosphinate metabolism
- CTP + Ciliatine + H+ <-> PPi + CMPciliatine in the cytosol_0. CTP:ethanolamine-phosphate cytidylyltransferase (EC 2.7.7.14), encoded by fig_6666666_941699_peg_1346.

enterobacterial common antigen biosynthesis
- UDP-N-acetylglucosamine + Undecaprenylphosphate <-> Undecaprenyl diphospho N-acetyl-glucosamine + UMP in the cytosol_0. UDP N acetyl D glucosamine undecaprenyl phosphate N acetyl D glucosamine phosphotransferase (EC 2.7.8.33), encoded by fig_6666666_941699_peg_2015.

citrate lyase activation
- ATP + Dephospho-CoA <-> Adenine + 2'-(5''-triphosphoribosyl)-3'-dephospho-CoA in the cytosol_0. ATP 3 dephospho CoA 5 triphosphoribosyltransferase (EC 2.4.2.52, 2.7.8.25), encoded by fig_6666666_941699_peg_452.

Sesquiterpenoid and triterpenoid biosynthesis
- Farnesyldiphosphate <-> PPi + alpha-Farnesene in the cytosol_0. 2E 6E farnesyl diphosphate lyase 3E 6E alpha farnesene forming (EC 4.2.3.46), encoded by fig_6666666_941699_peg_2117.

Tropane, piperidine and pyridine alkaloid biosynthesis
- Ecgonine <-> Pseudoecgonine in the cytosol_0. rxn04561 (EC 5.1.-.-), encoded by fig_6666666_941699_peg_1258.

rubber biosynthesis
- Farnesyldiphosphate + Isopentenyldiphosphate -> PPi + trans,trans,cis-Geranylgeranyl diphosphate in the cytosol_0. Farnesyl diphosphate Isopentenyl diphosphate farnesyl cistransferase (EC 2.5.1.-), encoded by fig_6666666_941699_peg_1139.

L-lysine biosynthesis V
- NADPH + N2-Acetyl-L-aminoadipyl-delta-phosphate -> N2-Acetyl-L-aminoadipate semialdehyde + Phosphate + NADP in the cytosol_0. rxn04658 (EC 1.2.1.-), encoded by fig_6666666_941699_peg_232.

Clavulanic acid biosynthesis
- L-Arginine + Glyceraldehyde3-phosphate <-> L-N2-(2-Carboxyethyl)arginine + Phosphate + 2 H+ in the cytosol_0. rxn03762 (EC 2.5.1.66), encoded by fig_6666666_941699_peg_458.

superoxide radicals degradation
- 2 O2- -> O2 + H2O2 in the cytosol_0. Superoxide:superoxide oxidoreductase (EC 1.15.1.1), encoded by fig_6666666_941699_peg_1546.

superpathway of cytosolic glycolysis (plants), pyruvate dehydrogenase and TCA cycle
- NADH + Succinyl-CoA + CO2 -> NAD + CoA + 2-Oxoglutarate in the cytosol_0. 2 Oxoglutarate dehydrogenase complex (EC 1.2.1.M9, 1.2.4.2, 1.8.1.4), no gene assigned.